ABC transporters - Culex pipiens pallens (northern house mosquito)
KEGG pathway cpii02010
Organism: Culex pipiens pallens (northern house mosquito) (Eukaryotes > Animals > Insects > Diptera)
Genes are placed on KEGG's reference pathway by orthology. The organism may not use every step.
Class: Environmental Information Processing > Membrane transport

[Genes]
  120417584: phospholipid-transporting ATPase ABCA3-like [K05643]
  120417585: phospholipid-transporting ATPase ABCA3-like [K05643]
  120417591: phospholipid-transporting ATPase ABCA3-like [K05643]
  120426332: ATP-binding cassette sub-family A member 2-like [K05643]
  120412403: phospholipid-transporting ATPase ABCA3-like [K05643]
  120412404: phospholipid-transporting ATPase ABCA3-like [K05643]
  120412405: phospholipid-transporting ATPase ABCA3-like [K05643]
  120412410: phospholipid-transporting ATPase ABCA3-like [K05643]
  120412539: phospholipid-transporting ATPase ABCA1-like [K05643]
  120426611: cholesterol transporter ABCA5-like [K05648]
  120426790: mitochondrial potassium channel ATP-binding subunit [K05655]
  120418249: ATP-binding cassette sub-family B member 10, mitochondrial [K05657]
  120430107: multidrug resistance protein homolog 49-like [K05658; EC 7.6.2.2]
  120430126: multidrug resistance protein homolog 49-like [K05658; EC 7.6.2.2]
  Hmt-1 (120420932): ATP-binding cassette sub-family B member 6 [K05661]
  ABCB7 (120430313): iron-sulfur clusters transporter ABCB7, mitochondrial isoform X1 [K05662]
  120420484: multidrug resistance-associated protein 1-like [K05665; EC 7.6.2.3]
  120420485: multidrug resistance-associated protein 1-like [K05665; EC 7.6.2.3]
  MRP (120422898): multidrug resistance-associated protein 1 isoform X1 [K05665; EC 7.6.2.3]
  120422907: multidrug resistance-associated protein 1-like [K05665; EC 7.6.2.3]
  120424246: probable multidrug resistance-associated protein lethal(2)03659 [K05673]
  120424275: ATP-binding cassette sub-family C member 4-like isoform X1 [K05673]
  120420106: probable multidrug resistance-associated protein lethal(2)03659 [K05673]
  rdog (120421785): probable multidrug resistance-associated protein lethal(2)03659 [K05673]
  Cftr (120413925): probable multidrug resistance-associated protein lethal(2)03659 [K05673]
  120413926: ATP-binding cassette sub-family C member 4-like [K05673]
  120413930: probable multidrug resistance-associated protein lethal(2)03659 [K05673]
  120418696: ATP-binding cassette sub-family C member 10 [K05674]
  120422575: ATP-binding cassette sub-family C member 11-like isoform X1 [K05672]
  ABCD (120425471): ATP-binding cassette sub-family D member [K05676; EC 7.6.2.4]
  Pmp70 (120416236): ATP-binding cassette sub-family D member 3 [K05677; EC 7.6.2.4]
  120414685: ATP-binding cassette sub-family G member 1 isoform X1 [K05679]
  120418006: ATP-binding cassette subfamily G member 4 [K05679]
  120412667: uncharacterized protein LOC120412667 [K05679]
  120412668: ABC transporter G family member 5-like [K05679]
  120412698: ATP-binding cassette sub-family G member 4-like [K05679]
  120412700: ATP-binding cassette subfamily G member 4-like isoform X1 [K05679]
  120422242: ATP-binding cassette subfamily G member 4-like isoform X1 [K05679]
  120422243: ATP-binding cassette sub-family G member 4-like [K05679]
  120422916: ATP-binding cassette sub-family G member 1 isoform X1 [K05679]
  120412680: ATP-binding cassette sub-family G member 4-like [K05680]
  120412691: ATP-binding cassette sub-family G member 4 [K05680]
  120412703: ATP-binding cassette sub-family G member 4-like [K05680]
  120431707: ATP-binding cassette sub-family G member 5 [K05683]
  120431840: uncharacterized protein LOC120431840 isoform X1 [K05684]
